# Pentose and glucuronate interconversions - Bactrocera dorsalis (oriental fruit fly)
KEGG pathway bdr00040
Organism: Bactrocera dorsalis (oriental fruit fly) (Eukaryotes > Animals > Insects > Diptera)
Projected from a reference pathway through KEGG orthologs, so not all of it need apply to this organism.
Class: Metabolism > Carbohydrate metabolism

## Glucuronate pathway (uronate pathway) (module M00014, complete in this genome)
1) UDP-glucose <=> UDP-glucuronate. UDP-glucose + H2O + 2 NAD+ <=> UDP-glucuronate + 2 NADH + 2 H+ (R00286, EC 1.1.1.22). Catalysed by UDPglucose 6-dehydrogenase: sgl (105233418).
2) UDP-glucuronate <=> beta-D-Glucuronoside. UDP-glucuronate + ROH <=> UDP + beta-D-Glucuronoside (R01383, EC 2.4.1.17). Catalysed by glucuronosyltransferase: 105231227, 105232213, Ugt316A1 (105223455), 105231955, 105234036, 105226110, 105230804, 105230828, 125777062, 125777457, 105231237, 105231257, 115065792, 125777458, 125777460, 115066621, 125777462, 125777872, 125777873, 115066658, 105224660, 125777874, 125777875, 125777876, 105229550, 125778383, Ugt317A1 (105230659), 105230805.
3) beta-D-Glucuronoside => D-Glucuronate. H2O + beta-D-Glucuronoside <=> D-Glucuronate + Alcohol (R01478, EC 3.2.1.31). Catalysed by beta-glucuronidase: 105223262, 105223785.
4) D-Glucuronate <=> L-Gulonate. L-Gulonate + NADP+ <=> D-Glucuronate + NADPH + H+ (R01481, EC 1.1.1.2). Catalysed by alcohol dehydrogenase (NADP+): 105224584, 105224585, 105224588.
5) L-Gulonate <=> 3-Dehydro-L-gulonate. L-Gulonate + NAD+ <=> 3-Dehydro-L-gulonate + NADH + H+ (R02640, EC 1.1.1.45). Catalysed by L-gulonate 3-dehydrogenase: Had1 (105224947), 105228395.
6) 3-Dehydro-L-gulonate <=> L-Xylulose. Reaction R01905. No gene is listed for this step.
7) L-Xylulose <=> Xylitol. Xylitol + NADP+ <=> L-Xylulose + NADPH + H+ (R01904, EC 1.1.1.10). Catalysed by L-xylulose reductase: 105228312.
8) Xylitol <=> D-Xylulose. Xylitol + NAD+ <=> D-Xylulose + NADH + H+ (R01896, EC 1.1.1.14). Catalysed by L-iditol 2-dehydrogenase: 105234103, 105234107, 105234108.
9) D-Xylulose <=> D-Xylulose 5-phosphate. ATP + D-Xylulose <=> ADP + D-Xylulose 5-phosphate (R01639, EC 2.7.1.17). Catalysed by xylulokinase: 105225587.

## Further reactions
D-Glucose 1-phosphate => UDP-glucose. UTP + D-Glucose 1-phosphate <=> Diphosphate + UDP-glucose (R00289, EC 2.7.7.9). Catalysed by UTP--glucose-1-phosphate uridylyltransferase: UGP (105225051).
Xylitol <=> D-Xylose. Xylitol + NADP+ <=> D-Xylose + NADPH + H+ (R01431, EC 1.1.1.21). Catalysed by aldehyde reductase: 105224736, 105227422, 105224738, 105224737, 105230671.
D-Xylose => D-Xylonolactone. D-Xylose + NADP+ <=> D-Xylonolactone + NADPH + H+ (R01430, EC 1.1.1.179). Catalysed by dihydrodiol dehydrogenase / D-xylose 1-dehydrogenase (NADP): 105230783, 105230786, 105230788.
D-Ribulose 5-phosphate <=> D-Xylulose 5-phosphate (R01529, EC 5.1.3.1). Catalysed by ribulose-phosphate 3-epimerase: Rpe (105230508).
D-Ribulose <=> D-Ribulose 5-phosphate. ATP + D-Ribulose <=> ADP + D-Ribulose 5-phosphate (R01526, EC 2.7.1.47). Catalysed by D-ribulokinase: 105228029.
L-Arabitol <=> L-Arabinose. L-Arabitol + NAD+ <=> L-Arabinose + NADH + H+ (R01758, EC 1.1.1.21). Catalysed by aldehyde reductase: 105224736, 105227422, 105224738, 105224737, 105230671.
L-Arabitol <=> L-Arabinose. L-Arabitol + NADP+ <=> L-Arabinose + NADPH + H+ (R01759, EC 1.1.1.21). Catalysed by aldehyde reductase: 105224736, 105227422, 105224738, 105224737, 105230671.

## Modules complete in this genome
Glucuronate pathway (uronate pathway) (M00014)
